Organism: Capsicum annuum
Source: MapMan bin assignment (PLAZA 5.0)

Genes assigned to this bin (1):
- CAN.G199.61

MapMan bin: RNA biosynthesis > RNA polymerase II-dependent transcription > transcription co-activation > TAF module shared with SAGA/TFIId complexes > component TAF5
Identifier: 15.3.4.1.1
Parent bin: RNA biosynthesis > RNA polymerase II-dependent transcription > transcription co-activation > TAF module shared with SAGA/TFIId complexes
